# RNA processing > messenger ribonucleoparticle (mRNP) export > TREX/THO mRNP trafficking complex

Organism: Elaeis guineensis
Source: MapMan bin assignment (PLAZA 5.0)

RNA processing > messenger ribonucleoparticle (mRNP) export > TREX/THO mRNP trafficking complex > THO subcomplex (7):
- p5.00_sc00088_p0016
- p5.00_sc00028_p0090
- p5.00_sc00074_p0009
- p5.00_sc00036_p0131
- p5.00_sc00164_p0039
- p5.00_sc00101_p0048
- p5.00_sc00019_p0006

RNA processing > messenger ribonucleoparticle (mRNP) export > TREX/THO mRNP trafficking complex > mRNA export adaptor activities (7):
- p5.00_sc00003_p0067
- p5.00_sc00069_p0107
- p5.00_sc00074_p0055
- p5.00_sc00099_p0073
- p5.00_sc00116_p0048
- p5.00_sc00166_p0041
- p5.00_sc00383_p0005

RNA processing > messenger ribonucleoparticle (mRNP) export > TREX/THO mRNP trafficking complex > helicase (UAP56) (2):
- p5.00_sc00018_p0138
- p5.00_sc00028_p0108

RNA processing > messenger ribonucleoparticle (mRNP) export > TREX/THO mRNP trafficking complex > UAP56-associated mRNA export factor (MOS11) (2):
p5.00_sc00121_p0103, p5.00_sc00512_p0004

RNA processing > messenger ribonucleoparticle (mRNP) export > TREX/THO mRNP trafficking complex > regulatory mRNA export factor (SDE5) (3):
p5.00_sc00187_p0004 p5.00_sc00001_p0382 p5.00_sc00027_p0160

RNA processing > messenger ribonucleoparticle (mRNP) export > TREX/THO mRNP trafficking complex > regulatory mRNA export factor (ZC11A) (4):
- p5.00_sc00220_p0026
- p5.00_sc00053_p0073
- p5.00_sc01307_p0001
- p5.00_sc00103_p0007

Identifier: 16.10.1
Parent bin: RNA processing > messenger ribonucleoparticle (mRNP) export
Child terms with annotated genes: RNA processing > messenger ribonucleoparticle (mRNP) export > TREX/THO mRNP trafficking complex > THO subcomplex (7); RNA processing > messenger ribonucleoparticle (mRNP) export > TREX/THO mRNP trafficking complex > mRNA export adaptor activities (7); RNA processing > messenger ribonucleoparticle (mRNP) export > TREX/THO mRNP trafficking complex > helicase (UAP56) (2); RNA processing > messenger ribonucleoparticle (mRNP) export > TREX/THO mRNP trafficking complex > UAP56-associated mRNA export factor (MOS11) (2); RNA processing > messenger ribonucleoparticle (mRNP) export > TREX/THO mRNP trafficking complex > regulatory mRNA export factor (SDE5) (3); RNA processing > messenger ribonucleoparticle (mRNP) export > TREX/THO mRNP trafficking complex > regulatory mRNA export factor (ZC11A) (4)
